Glycerol degradation via glycerol kinase pathway in Natrarchaeobaculum aegyptiacum

Class: Polyol metabolism. Proteins placed by automatic annotation (unreviewed entries).

Sub-pathway: sn-glycerol 3-phosphate from glycerol
Step 1 of 1: glycerol kinase (EC 2.7.1.30). Genes: glpK (B1756_12425, A0A2Z2HZ40)
  glycerol + ATP = sn-glycerol 3-phosphate + ADP + H(+) [RHEA:21644]

Sub-pathway: glycerone phosphate from sn-glycerol 3-phosphate (anaerobic route)
Step 1 of 1: glycerol-3-phosphate dehydrogenase (EC 1.1.5.3). Genes: B1756_12430 (A0A2Z2HWC8)
  a quinone + sn-glycerol 3-phosphate = dihydroxyacetone phosphate + a quinol [RHEA:18977]
